1-deoxy-D-xylulose 5-phosphate biosynthesis in Luteibacter pinisoli

Class: Metabolic intermediate biosynthesis. Proteins placed by automatic annotation (unreviewed entries).

Sub-pathway: 1-deoxy-D-xylulose 5-phosphate from D-glyceraldehyde 3-phosphate and pyruvate
Step 1 of 1: 1-deoxy-D-xylulose-5-phosphate synthase (EC 2.2.1.7). Genes: dxs (FIV34_16855, A0A4Y5Z6C5)
  D-glyceraldehyde 3-phosphate + pyruvate + H(+) = 1-deoxy-D-xylulose 5-phosphate + CO2 [RHEA:12605]
